L-proline biosynthesis in Candidatus Azobacteroides pseudotrichonymphae genomovar. CFP2

Class: Amino-acid biosynthesis. Proteins placed by automatic annotation (unreviewed entries).

Sub-pathway: L-glutamate 5-semialdehyde from L-glutamate
Step 1 of 2: glutamate 5-kinase (EC 2.7.2.11). Genes: proB (CFPG_718, B6YS09)
  L-glutamate + ATP = L-glutamyl 5-phosphate + ADP [RHEA:14877]

Sub-pathway: L-proline from L-glutamate 5-semialdehyde
Step 1 of 1: pyrroline-5-carboxylate reductase (EC 1.5.1.2). Genes: proC (CFPG_324, B6YQW5)
  L-proline + NADP(+) = (S)-1-pyrroline-5-carboxylate + NADPH + 2 H(+) [RHEA:14109]
  L-proline + NAD(+) = (S)-1-pyrroline-5-carboxylate + NADH + 2 H(+) [RHEA:14105]
